L-lysine biosynthesis VI

Organism: Amaranthus hypochondriacus
Source: AhypochondriacusCyc enzyme list, placed on PMN pathways by enzyme name (computationally predicted pathway/genome database)

Reactions in order:
1. L-aspartate + ATP => L-aspartyl-4-phosphate + ADP (EC 2.7.2.4; ASPARTATEKIN-RXN)
   enzyme: aspartate kinase, encoded by AH011876, AH004625
2. L-aspartyl-4-phosphate + NADPH + H+ <=> L-aspartate 4-semialdehyde + phosphate + NADP+ (EC 1.2.1.11; ASPARTATE-SEMIALDEHYDE-DEHYDROGENASE-RXN)
   enzyme: aspartate-semialdehyde dehydrogenase, encoded by AH008567
3. pyruvate + L-aspartate 4-semialdehyde => (2S,4S)-4-hydroxy-2,3,4,5-tetrahydrodipicolinate + H2O + H+ (EC 4.3.3.7; DIHYDRODIPICSYN-RXN)
   enzyme: 4-hydroxy-tetrahydrodipicolinate synthase, encoded by AH022422, AH012085
4. (2S,4S)-4-hydroxy-2,3,4,5-tetrahydrodipicolinate + NAD(P)H + H+ => (S)-2,3,4,5-tetrahydrodipicolinate + NAD(P)+ + H2O (EC 1.17.1.8; RXN-14014)
   enzyme: 4-hydroxy-tetrahydrodipicolinate reductase, encoded by AH009925, AH008173, AH019528
5. (S)-2,3,4,5-tetrahydrodipicolinate + L-glutamate + H2O + H+ <=> L,L-diaminopimelate + 2-oxoglutarate (EC 2.6.1.83; RXN-7737)
   enzyme: L,L-diaminopimelate aminotransferase, encoded by AH023557, AH017286, AH002743
6. L,L-diaminopimelate => meso-diaminopimelate (EC 5.1.1.7; DIAMINOPIMEPIM-RXN)
   enzyme: diaminopimelate epimerase, encoded by AH015703
7. meso-diaminopimelate + H+ => L-lysine + CO2 (EC 4.1.1.20; DIAMINOPIMDECARB-RXN)
   enzyme: diaminopimelate decarboxylase, encoded by AH000580, AH000581, AH001787

Genes (15): AH011876, AH004625, AH008567, AH022422, AH012085, AH009925, AH008173, AH019528, AH023557, AH017286, AH002743, AH015703, AH000580, AH000581, AH001787

Identifier: PWY-5097
Pathway class: L-lysine Biosynthesis
Part of: superpathway of L-lysine, L-threonine and L-methionine biosynthesis II
Evidence in the reference record: computational

Summary (from the reference record of this pathway):
Lysine biosynthesis in plants was thought to be identical to the prokaryotic DAP (diaminopimelate) pathway that uses N-succinylated intermediates [PMID 15652176] (See L-lysine biosynthesis I in MetaCyc). However the Arabidopsis genome does not contain a tetrahydrodipicolinate succinylase homolog catalyzing reaction EC 2.3.1.117. Further more, the Arabidopsis homologs of N-succinyldiaminopimelate-aminotransferase and N-succinyl-L-diaminopimelate desuccinylase, catalyzing the consequent steps 2.6.1.17 and 3.5.1.18, respectively, are not likely to function in lysine biosynthesis[PMID 15652176]. It suggested that plants may synthesize lysine via an enzyme that by pass the three reactions by directly converting tetrahydrodipicolinate to L,L-diaminopimelate. An recent article by Hudson and colleagues [PMID 16361515] indeed demonstrated that Arabidopsis has an functional L,L-diaminopimelate aminotransferase that fulfills the catalytic activity. In addition, this enzymatic activity was detected in several other plant species including soybean, spinach, and moss (P. patens) [PMID 16361515]. The Arabidopsis enzyme catalyzes a reversible reaction. Although the forward reaction towards lysine biosynthesis is unfavorable, the enzyme was shown to be involved in lysine biosynthesis under physiological conditions by functional complementation of the E.coli lysine biosynthesis double mutant of dapD and dapE. The first committed enzyme of lysine biosynthesis, dihydrodipicolinate synthase, is feedback regulated by lysine[PMID 8000011]. Its catalyzed reaction is the rate-limiting step for lysine biosynthesis. L,L-diaminopimelate aminotransferase may impose another regulation point of lysine biosynthesis. Using maize cultured embryo cells, it was shown that the overall rate of lysine synthesis is in the same range of the forward reaction catalyzed by L,L-diaminopimelate aminotransferase [PMID 16361515]. Lysine biosynthesis occurs within chloroplasts. No evidence exists for extra plastidic location of the pathway [PMID 15652176]. General Background Several pathways have been recognized in bacteria, most algae, fungi and higher plants for the biosynthesis of lysine. They are divided into two groups - the diaminopimelate (DAP) pathways, and the L-2-aminoadipate (AAA) pathways. In the pathways that belong to the DAP group, lysine is produced from aspartate (along with methionine, threonine and isoleucine). All of these pathways share the upper segments, which include the four steps required for conversion of L-aspartate to (S)-2,3,4,5-tetrahydrodipicolinate. They also share the last step, which is the conversion of the intermediate meso-diaminopimelate (D,L-DAP, or meso-DAP) to lysine. However, these pathways differ in the routes leading from (S)-2,3,4,5-tetrahydrodipicolinate to meso-diaminopimelate. The four variations include: (I) the succinylase variant (see L-lysine biosynthesis I), which involves succinylated intermediates. In this route (S)-2,3,4,5-tetrahydrodipicolinate is coverted to meso-diaminopimelate in four enzymatic steps. (II) the acetylase variant (see L-lysine biosynthesis II), which involves acetylated intermediates. This route also involves four enzymatic steps for the conversion of (S)-2,3,4,5-tetrahydrodipicolinate to meso-diaminopimelate. (III) the dehydrogenase variant (see L-lysine biosynthesis III), in which (S)-2,3,4,5-tetrahydrodipicolinate is converted to meso-diaminopimelate in a single enzymatic step. (IV) the diaminopimelate-aminotransferase variant (see L-lysine biosynthesis VI), in which (S)-2,3,4,5-tetrahydrodipicolinate is converted to meso-diaminopimelate in two steps. (VI) the L,L-diaminopimelate aminotransferase variant (this pathway), in which (S)-2,3,4,5-tetrahydrodipicolinate is converted to L,L-diaminopimelate in a single step. In addition to lysine, the pathways in this group also produce meso-DAP, which is an important metabolite on its own (for example, as a constituent of bacterial cell wall peptidoglycan). The two other pathways belong to the L-2-aminoadipate group. They are found in organisms that have no requirement for meso-DAP, as it is not a component of their cell walls. These pathways also share the first segments, leading to the synthesis of the intermediate α-aminoadipate. However, in yeast and fungi, as well as Euglena, the pathway continues with the key enzyme α-aminoadipate reductase, leading to the intermediate saccharopine (see L-lysine biosynthesis IV), while in prokaryotes the pathway continues in a path similar to bacterial arginine biosynthesis (see L-lysine biosynthesis V). Most of the bacteria which have been investigated in detail appear to utilize only one of these pathways [PMID 1906065]. A few exceptions include Paenibacillus macerans, in which variants (II) and (III) seem to coexist, and Corynebacterium glutamicum, in which variant (I) and (III) coexist [PMID 1906065]. Lysine is one of the 10 essential amino acids that mammals are unable to synthesize, and must therefore acquire in their diets.
